UMP biosynthesis via salvage pathway in Flavobacterium cutihirudinis

Class: Pyrimidine metabolism. Proteins placed by automatic annotation (unreviewed entries).

Sub-pathway: UMP from uridine
Step 1 of 1: uridine/cytidine kinase (EC 2.7.1.48). Genes: BD847_3010 (A0A3D9FTL8)
  cytidine + ATP = CMP + ADP + H(+) [RHEA:24674]
  uridine + ATP = UMP + ADP + H(+) [RHEA:16825]
